L-lysine biosynthesis via AAA pathway in Pyrodictium delaneyi

Class: Amino-acid biosynthesis. Proteins placed by automatic annotation (unreviewed entries).

Sub-pathway: L-alpha-aminoadipate from 2-oxoglutarate
Step 1 of 5: homocitrate synthase (EC 2.3.3.14). Genes: Pdsh_04725 (A0A0P0N4E1)
  acetyl-CoA + 2-oxoglutarate + H2O = (2R)-homocitrate + CoA + H(+) [RHEA:12929]

Sub-pathway: L-lysine from L-alpha-aminoadipate (Thermus route)
Step 2 of 5: [amino-group carrier protein]-L-2-aminoadipate 6-kinase (EC 2.7.2.17); [amino-group carrier protein]-L-glutamate 6-kinase (EC 2.7.2.19). Genes: lysZ (Pdsh_04230, A0A0P0N5R6)
  [amino-group carrier protein]-C-terminal-N-(1,4-dicarboxybutan-1-yl)-L-glutamine + ATP = [amino-group carrier protein]-C-terminal-N-(1-carboxy-5-phosphooxy-5-oxopentan-1-yl)-L-glutamine + ADP [RHEA:41944]
  [amino-group carrier protein]-C-terminal-gamma-(L-glutamyl)-L-glutamate + ATP = [amino-group carrier protein]-C-terminal-gamma-(5-phospho-L-glutamyl)-L-glutamate + ADP [RHEA:52632]
Step 3 of 5: [amino-group carrier protein]-6-phospho-L-2-aminoadipate reductase (EC 1.2.1.103); [amino-group carrier protein]-5-phospho-L-glutamate reductase (EC 1.2.1.106). Genes: lysY (Pdsh_04225, A0A0P0N5H0)
  [amino-group carrier protein]-C-terminal-N-(1-carboxy-5-oxopentan-1-yl)-L-glutamine + phosphate + NADP(+) = [amino-group carrier protein]-C-terminal-N-(1-carboxy-5-phosphooxy-5-oxopentan-1-yl)-L-glutamine + NADPH + H(+) [RHEA:41948]
  [amino-group carrier protein]-C-terminal-gamma-(L-glutamyl-5-semialdehyde)-L-glutamate + phosphate + NADP(+) = [amino-group carrier protein]-C-terminal-gamma-(5-phospho-L-glutamyl)-L-glutamate + NADPH + H(+) [RHEA:52668]
Step 4 of 5: [amino group carrier protein]-gamma-(L-lysyl)-L-glutamate aminotransferase (EC 2.6.1.118); [amino-group carrier protein]-gamma-(L-ornithyl)-L-glutamate aminotransferase (EC 2.6.1.124). Genes: lysJ (Pdsh_04210, A0A0N7JDD4)
  [amino-group carrier protein]-C-terminal-gamma-(L-lysyl)-L-glutamate + 2-oxoglutarate = [amino-group carrier protein]-C-terminal-N-(1-carboxy-5-oxopentan-1-yl)-L-glutamine + L-glutamate [RHEA:41952]
  [amino-group carrier protein]-C-terminal-gamma-(L-ornithyl)-L-glutamate + 2-oxoglutarate = [amino-group carrier protein]-C-terminal-gamma-(L-glutamyl-5-semialdehyde)-L-glutamate + L-glutamate [RHEA:52672]
Step 5 of 5: [amino group carrier protein]-lysine hydrolase (EC 3.5.1.130); [amino group carrier protein]-ornithine hydrolase (EC 3.5.1.132). Genes: lysK (Pdsh_04205, A0A0P0N582)
  [amino-group carrier protein]-C-terminal-gamma-(L-lysyl)-L-glutamate + H2O = [amino-group carrier protein]-C-terminal-L-glutamate + L-lysine [RHEA:48684]
  [amino-group carrier protein]-C-terminal-gamma-(L-ornithyl)-L-glutamate + H2O = [amino-group carrier protein]-C-terminal-L-glutamate + L-ornithine [RHEA:52676]
